A KEGG organism pathway
Organism: Candidatus Kaistella beijingensis (Prokaryotes > Bacteria > Bacteroidota > Kaistella)
Genes are placed on KEGG's reference pathway by orthology. The organism may not use every step.

## Reactions
  Chloroacetaldehyde => Chloroacetic acid. Chloroacetaldehyde + NAD+ + H2O <=> Chloroacetic acid + NADH + H+ (R05286, EC 1.2.1.3). Catalysed by aldehyde dehydrogenase (NAD+): J4771_03735, J4771_05840.
  trans-3-Chloroallyl aldehyde => trans-3-Chloroacrylic acid. trans-3-Chloroallyl aldehyde + H2O <=> trans-3-Chloroacrylic acid + 2 H+ (R05237, EC 1.2.1.3). Catalysed by aldehyde dehydrogenase (NAD+): J4771_03735, J4771_05840.
  cis-3-Chloroallyl aldehyde => cis-3-Chloroacrylic acid. cis-3-Chloroallyl aldehyde + H2O <=> cis-3-Chloroacrylic acid + 2 H+ (R05238, EC 1.2.1.3). Catalysed by aldehyde dehydrogenase (NAD+): J4771_03735, J4771_05840.

The pathway described above: Chloroalkane and chloroalkene degradation - Candidatus Kaistella beijingensis
KEGG pathway kbe00625
Class: Metabolism > Xenobiotics biodegradation and metabolism
